alpha-Linolenic acid metabolism - Corynebacterium vitaeruminis
KEGG pathway cvt00592
Organism: Corynebacterium vitaeruminis (Prokaryotes > Bacteria > Actinomycetota > Corynebacterium)
Derived from the reference map by orthology, which does not show that the pathway is active here.
Class: Metabolism > Lipid metabolism

Reactions:
* OPC8-CoA => trans-2-Enoyl-OPC8-CoA. OPC8-CoA + FAD <=> trans-2-Enoyl-OPC8-CoA + FADH2 (R07888, EC 1.3.3.6). Catalysed by acyl-CoA oxidase: B843_03870.
* OPC6-CoA => trans-2-Enoyl-OPC6-CoA. OPC6-CoA + FAD <=> trans-2-Enoyl-OPC6-CoA + FADH2 (R07892, EC 1.3.3.6). Catalysed by acyl-CoA oxidase: B843_03870.
* OPC4-CoA => trans-2-Enoyl-OPC4-CoA. OPC4-CoA + FAD <=> trans-2-Enoyl-OPC4-CoA + FADH2 (R07896, EC 1.3.3.6). Catalysed by acyl-CoA oxidase: B843_03870.
